UMP biosynthesis via salvage pathway in Thermoanaerobacterium thermosaccharolyticum DSM 571

Class: Pyrimidine metabolism. Proteins placed by automatic annotation (unreviewed entries).

Sub-pathway: UMP from uracil
Step 1 of 1: uracil phosphoribosyltransferase (EC 2.4.2.9). Genes: upp (Tthe_2529, D9TTU7)
  UMP + diphosphate = 5-phospho-alpha-D-ribose 1-diphosphate + uracil [RHEA:13017]
